Protein modification > glycosylation > N-linked glycosylation > complex N-glycan maturation > class-I alpha-mannosidase I
Spirodela polyrhiza, MapMan bin assignment (PLAZA 5.0)

Identifier: 18.1.1.6.3
Parent bin: Protein modification > glycosylation > N-linked glycosylation > complex N-glycan maturation

Genes assigned to this bin (2):
- Spipo7G0006700
- Spipo1G0125900
